L-valine biosynthesis in Virgibacillus necropolis

Class: Amino-acid biosynthesis. Proteins placed by automatic annotation (unreviewed entries).

Sub-pathway: L-valine from pyruvate
Step 1 of 4: acetolactate synthase (EC 2.2.1.6). Genes: ilvB (CFK40_13885, A0A221MEC6), CFK40_13880 (A0A221MEE9)
  2 pyruvate + H(+) = (2S)-2-acetolactate + CO2 [RHEA:25249]
Step 2 of 4: ketol-acid reductoisomerase (NADP(+)) (EC 1.1.1.86); ketol-acid reductoisomerase [NAD(P)(+)] (EC 1.1.1.383). Genes: ilvC (CFK40_13875, A0A221MEC3)
  (2R)-2,3-dihydroxy-3-methylbutanoate + NADP(+) = (2S)-2-acetolactate + NADPH + H(+) [RHEA:22068]
  (2R,3R)-2,3-dihydroxy-3-methylpentanoate + NADP(+) = (S)-2-ethyl-2-hydroxy-3-oxobutanoate + NADPH + H(+) [RHEA:13493]
Step 3 of 4: dihydroxy-acid dehydratase (EC 4.2.1.9). Genes: ilvD (CFK40_13910, A0A221MED8)
  (2R,3R)-2,3-dihydroxy-3-methylpentanoate = (S)-3-methyl-2-oxopentanoate + H2O [RHEA:27694]
  (2R)-2,3-dihydroxy-3-methylbutanoate = 3-methyl-2-oxobutanoate + H2O [RHEA:24809]
Step 4 of 4: branched-chain-amino-acid transaminase (EC 2.6.1.42). Genes: CFK40_13935 (A0A221MED7)
  L-isoleucine + 2-oxoglutarate = (S)-3-methyl-2-oxopentanoate + L-glutamate [RHEA:24801]
  L-leucine + 2-oxoglutarate = 4-methyl-2-oxopentanoate + L-glutamate [RHEA:18321]
  L-valine + 2-oxoglutarate = 3-methyl-2-oxobutanoate + L-glutamate [RHEA:24813]
